Pathway: glycogen storage disease  type Ia pathway
Species: Sus scrofa
Database: Rat Genome Database Pathway Ontology annotations
Description: One of the two forms of the type I glycogen storage disease pathway involving glucose-6-phosphate, here due to mutations in glucose-6-phosphatase. It is characterized by the accumulation of glycogen in particular organs and tissues.
Identifier: PW:0001992
Synonyms: glycogen storage disease pathway, type IA
Parent terms: is a glycogen storage disease pathway
Evidence codes: ISO sequence orthology

Genes annotated directly: ISO from SMPDB (21):
- BPGM (bisphosphoglycerate mutase)
- ENO1 (enolase 1)
- FBP1 (fructose-bisphosphatase 1)
- G6PC1 (glucose-6-phosphatase catalytic subunit 1)
- GALM (galactose mutarotase)
- GAPDH (glyceraldehyde-3-phosphate dehydrogenase)
- GPI (glucose-6-phosphate isomerase)
- HK2 (hexokinase 2)
- LOC146404448 (uncharacterized LOC146404448)
- MDH2 (malate dehydrogenase 2)
- MPC1 (mitochondrial pyruvate carrier 1)
- PANK1 (pantothenate kinase 1)
- PC (pyruvate carboxylase)
- PCK1 (phosphoenolpyruvate carboxykinase 1)
- PGAM1 (phosphoglycerate mutase 1)
- PGAM2 (phosphoglycerate mutase 2)
- PGM1 (phosphoglucomutase 1)
- SLC25A11 (solute carrier family 25 member 11)
- SLC2A2 (solute carrier family 2 member 2)
- SLC37A4 (solute carrier family 37 member 4)
- TPI1 (triosephosphate isomerase 1)
